A KEGG organism pathway
Organism: Puccinia graminis (Eukaryotes > Fungi > Basidiomycetes > Pucciniomycetes)
Projected from a reference pathway through KEGG orthologs, so not all of it need apply to this organism.

[Reaction sequence 1 (genes listed for only part of it)]
(1) trans,trans-Farnesyl diphosphate => Presqualene diphosphate. 2 trans,trans-Farnesyl diphosphate <=> Diphosphate + Presqualene diphosphate (R00702, EC 2.5.1.21). Catalysed by farnesyl-diphosphate farnesyltransferase: PGTG_00663.
(2) Presqualene diphosphate => Squalene. Presqualene diphosphate + NADPH + H+ <=> Diphosphate + Squalene + NADP+ (R02872, EC 2.5.1.21). Catalysed by farnesyl-diphosphate farnesyltransferase: PGTG_00663.
(3) Squalene => (S)-2,3-Epoxysqualene. Squalene + Oxygen + [Reduced NADPH---hemoprotein reductase] <=> (S)-2,3-Epoxysqualene + [Oxidized NADPH---hemoprotein reductase] + H2O (R02874, EC 1.14.14.17). Catalysed by squalene monooxygenase: PGTG_06567.
(4) (S)-2,3-Epoxysqualene <=> Lanosterol (R03199, EC 5.4.99.7). Catalysed by lanosterol synthase: PGTG_12360.
(5) Lanosterol => 4,4-Dimethyl-5alpha-cholesta-8,14,24-trien-3beta-ol. Lanosterol + 3 [Reduced NADPH---hemoprotein reductase] + 3 Oxygen <=> 4,4-Dimethyl-5alpha-cholesta-8,14,24-trien-3beta-ol + Formate + 3 [Oxidized NADPH---hemoprotein reductase] + 4 H2O (R05640, EC 1.14.14.154). Catalysed by sterol 14alpha-demethylase: PGTG_07202.
(6) 4,4-Dimethyl-5alpha-cholesta-8,14,24-trien-3beta-ol => 14-Demethyllanosterol. 14-Demethyllanosterol + NADP+ <=> 4,4-Dimethyl-5alpha-cholesta-8,14,24-trien-3beta-ol + NADPH + H+ (R05639, EC 1.3.1.70). Catalysed by Delta14-sterol reductase: PGTG_13421.
(7) 14-Demethyllanosterol => 4alpha-Methylzymosterol-4-carboxylate. 14-Demethyllanosterol + 6 Ferrocytochrome b5 + 3 Oxygen + 6 H+ <=> 4alpha-Methylzymosterol-4-carboxylate + 6 Ferricytochrome b5 + 4 H2O (R07509, EC 1.14.18.9). Catalysed by methylsterol monooxygenase: PGTG_07027.
(8) 4alpha-Methylzymosterol-4-carboxylate => 3-Keto-4-methylzymosterol. 4alpha-Methylzymosterol-4-carboxylate + NADP+ <=> 3-Keto-4-methylzymosterol + NADPH + H+ + CO2 (R07494, EC 1.1.1.170). Catalysed by sterol-4alpha-carboxylate 3-dehydrogenase (decarboxylating): PGTG_02889.
(9) 3-Keto-4-methylzymosterol => 4alpha-Methylzymosterol. 3-Keto-4-methylzymosterol + NADPH + H+ <=> 4alpha-Methylzymosterol + NADP+ (R07495, EC 1.1.1.270). Catalysed by 3-keto steroid reductase: PGTG_14396.
(10) 4alpha-Methylzymosterol => 4alpha-Carboxy-5alpha-cholesta-8,24-dien-3beta-ol. 4alpha-Methylzymosterol + 6 Ferrocytochrome b5 + 3 Oxygen + 6 H+ <=> 4alpha-Carboxy-5alpha-cholesta-8,24-dien-3beta-ol + 6 Ferricytochrome b5 + 4 H2O (R12403, EC 1.14.18.9). Catalysed by methylsterol monooxygenase: PGTG_07027.
(11) 4alpha-Carboxy-5alpha-cholesta-8,24-dien-3beta-ol => Zymosterone. 4alpha-Carboxy-5alpha-cholesta-8,24-dien-3beta-ol + NADP+ <=> Zymosterone + NADPH + H+ + CO2 (R12404, EC 1.1.1.170). Catalysed by sterol-4alpha-carboxylate 3-dehydrogenase (decarboxylating): PGTG_02889.
(12) Zymosterone => Zymosterol. Zymosterone + NADPH + H+ <=> Zymosterol + NADP+ (R12405, EC 1.1.1.270). Catalysed by 3-keto steroid reductase: PGTG_14396.
(13) Zymosterol => Fecosterol. S-Adenosyl-L-methionine + Zymosterol <=> S-Adenosyl-L-homocysteine + Fecosterol (R04427, EC 2.1.1.41). Catalysed by sterol 24-C-methyltransferase: PGTG_02203, PGTG_17346.
(14) Fecosterol <=> Episterol (R07497). Catalysed by C-8 sterol isomerase: PGTG_15040.
(15) Episterol => 5-Dehydroepisterol. Reaction R07491. No gene is listed for this step.
(16) 5-Dehydroepisterol => Ergosta-5,7,22,24(28)-tetraen-3beta-ol. Reaction R07506. No gene is listed for this step.
(17) Ergosta-5,7,22,24(28)-tetraen-3beta-ol => Ergosterol. Ergosterol + NADP+ <=> Ergosta-5,7,22,24(28)-tetraen-3beta-ol + NADPH + H+ (R05641, EC 1.3.1.71). Catalysed by Delta24(24(1))-sterol reductase: PGTG_05048, PGTG_17808.
(18) Ergosterol => Vitamin D2. Ergosterol + hn <=> Vitamin D2 (R03677). Non-enzymatic.

[Further reactions]
* Cycloartenol => 24-Methylidenecycloartanol. Cycloartenol + S-Adenosyl-L-methionine <=> 24-Methylidenecycloartanol + S-Adenosyl-L-homocysteine (R07481, EC 2.1.1.41). Catalysed by sterol 24-C-methyltransferase: PGTG_02203, PGTG_17346.
* Obtusifoliol => 4alpha-Methyl-5alpha-ergosta-8,14,24(28)-trien-3beta-ol. Obtusifoliol + 3 [Reduced NADPH---hemoprotein reductase] + 3 Oxygen <=> 4alpha-Methyl-5alpha-ergosta-8,14,24(28)-trien-3beta-ol + Formate + 3 [Oxidized NADPH---hemoprotein reductase] + 4 H2O (R05731, EC 1.14.14.154). Catalysed by sterol 14alpha-demethylase: PGTG_07202.
* 4alpha-Methyl-5alpha-ergosta-8,14,24(28)-trien-3beta-ol => 4alpha-Methylfecosterol. 4alpha-Methyl-5alpha-ergosta-8,14,24(28)-trien-3beta-ol + NADPH + H+ <=> 4alpha-Methylfecosterol + NADP+ (R07483, EC 1.3.1.70). Catalysed by Delta14-sterol reductase: PGTG_13421.
* Lanosterol => 4,4-Dimethyl-5alpha-cholesta-8,14,24-trien-3beta-ol. Lanosterol + 6 Reduced ferredoxin + 6 H+ + 3 Oxygen <=> 4,4-Dimethyl-5alpha-cholesta-8,14,24-trien-3beta-ol + Formate + 6 Oxidized ferredoxin + 4 H2O (R12323, EC 1.14.15.36). Catalysed by sterol 14alpha-demethylase: PGTG_07202.
* Cholesterol <=> Cholesterol ester. Acyl-CoA + Cholesterol <=> CoA + Cholesterol ester (R01461, EC 2.3.1.26). Catalysed by sterol O-acyltransferase: PGTG_16235.

This pathway is Steroid biosynthesis - Puccinia graminis.
KEGG pathway pgr00100
Class: Metabolism > Lipid metabolism
